Pathway: Glycolysis / Gluconeogenesis - Macaca mulatta (rhesus monkey)
KEGG pathway mcc00010
Organism: Macaca mulatta (rhesus monkey) (Eukaryotes > Animals > Mammals > Primates)
Genes are placed on KEGG's reference pathway by orthology. The organism may not use every step.
Class: Metabolism > Carbohydrate metabolism

Glycolysis is the process of converting glucose into pyruvate and generating small amounts of ATP (energy) and NADH (reducing power). It is a central pathway that produces important precursor metabolites: six-carbon compounds of glucose-6P and fructose-6P and three-carbon compounds of glycerone-P, glyceraldehyde-3P, glycerate-3P, phosphoenolpyruvate, and pyruvate. Acetyl-CoA, another important precursor metabolite, is produced by oxidative decarboxylation of pyruvate. When the enzyme genes of this pathway are examined in completely sequenced genomes, the reaction steps of three-carbon compounds from glycerone-P to pyruvate form a conserved core module, which is found in almost all organisms and which sometimes contains operon structures in bacterial genomes. Gluconeogenesis is a synthesis pathway of glucose from noncarbohydrate precursors. It is essentially a reversal of glycolysis with minor variations of alternative paths.

## Glycolysis (Embden-Meyerhof pathway), glucose => pyruvate (module M00001, complete in this genome)
1. alpha-D-Glucose => alpha-D-Glucose 6-phosphate. ATP + alpha-D-Glucose <=> ADP + alpha-D-Glucose 6-phosphate (R01786, EC 2.7.1.1, 2.7.1.2). Catalysed by hexokinase: HK2 (710479), HK3 (698120), HK1 (711922), HKDC1 (711995); glucokinase: GCK (699728). Alternatively: alpha-D-Glucose + ADP <=> alpha-D-Glucose 6-phosphate + AMP (R09085, EC 2.7.1.147). Catalysed by ADP-dependent glucokinase: ADPGK (699257).
2. alpha-D-Glucose 6-phosphate <=> D-Fructose 6-phosphate (R13199, EC 5.3.1.9). Catalysed by glucose-6-phosphate isomerase: GPI (717980), 697866.
3. D-Fructose 6-phosphate => D-Fructose 1,6-bisphosphate. ATP + D-Fructose 6-phosphate <=> ADP + D-Fructose 1,6-bisphosphate (R00756, EC 2.7.1.11). Catalysed by 6-phosphofructokinase 1: PFKM (707806), PFKP (722330), PFKL (722173), 100430850.
4. D-Fructose 1,6-bisphosphate <=> Glycerone phosphate + D-Glyceraldehyde 3-phosphate (R01068, EC 4.1.2.13). Catalysed by fructose-bisphosphate aldolase, class I: ALDOC (709213), ALDOB (713818), ALDOA (708406), 698034.
5. Glycerone phosphate <=> D-Glyceraldehyde 3-phosphate. D-Glyceraldehyde 3-phosphate <=> Glycerone phosphate (R01015, EC 5.3.1.1). Catalysed by triosephosphate isomerase (TIM): TPI1 (714090), 706960, 700465.
6. D-Glyceraldehyde 3-phosphate <=> 3-Phospho-D-glyceroyl phosphate. D-Glyceraldehyde 3-phosphate + Orthophosphate + NAD+ <=> 3-Phospho-D-glyceroyl phosphate + NADH + H+ (R01061, EC 1.2.1.12). Catalysed by glyceraldehyde 3-phosphate dehydrogenase (phosphorylating): GAPDH (574353); glyceraldehyde-3-phosphate dehydrogenase (phosphorylating), spermatogenic: GAPDHS (709485).
7. 3-Phospho-D-glyceroyl phosphate <=> 3-Phospho-D-glycerate. ATP + 3-Phospho-D-glycerate <=> ADP + 3-Phospho-D-glyceroyl phosphate (R01512, EC 2.7.2.3). Catalysed by phosphoglycerate kinase: PGK2 (706939), PGK1 (706325), 704249.
8. 3-Phospho-D-glycerate <=> 2-Phospho-D-glycerate. 2-Phospho-D-glycerate <=> 3-Phospho-D-glycerate (R01518, EC 5.4.2.11). Catalysed by 2,3-bisphosphoglycerate-dependent phosphoglycerate mutase: 694418, PGAM1 (706211), 696959, PGAM2 (720615), 714548; bisphosphoglycerate/phosphoglycerate mutase: BPGM (706741).
9. 2-Phospho-D-glycerate <=> Phosphoenolpyruvate. 2-Phospho-D-glycerate <=> Phosphoenolpyruvate + H2O (R00658, EC 4.2.1.11). Catalysed by enolase 1/2/3: ENO2 (714208), ENO1 (709378), 694593, ENO3 (721589), 704931; enolase 4: ENO4 (700522).
10. Phosphoenolpyruvate => Pyruvate. ATP + Pyruvate <=> ADP + Phosphoenolpyruvate (R00200, EC 2.7.1.40). Catalysed by pyruvate kinase: 710798, PKM (697742); pyruvate kinase isozymes R/L: PKLR (719152).

## Gluconeogenesis, oxaloacetate => fructose-6P (module M00003, complete in this genome)
1. Oxaloacetate => Phosphoenolpyruvate. GTP + Oxaloacetate <=> GDP + Phosphoenolpyruvate + CO2 (R00431, EC 4.1.1.32). Catalysed by phosphoenolpyruvate carboxykinase (GTP): PCK2 (714922), PCK1 (696207). Alternatively: ITP + Oxaloacetate <=> IDP + Phosphoenolpyruvate + CO2 (R00726, EC 4.1.1.32). Catalysed by phosphoenolpyruvate carboxykinase (GTP): PCK2, PCK1.
2. Phosphoenolpyruvate <=> 2-Phospho-D-glycerate. Reaction R00658 (ENO2, ENO1, 694593, ENO3, 704931, ENO4), as in step 9 of module M00001.
3. 2-Phospho-D-glycerate <=> 3-Phospho-D-glycerate. Reaction R01518 (694418, PGAM1, 696959, PGAM2, 714548, BPGM), as in step 8 of module M00001.
4. 3-Phospho-D-glycerate <=> 3-Phospho-D-glyceroyl phosphate. Reaction R01512 (PGK2, PGK1, 704249), as in step 7 of module M00001.
5. 3-Phospho-D-glyceroyl phosphate <=> D-Glyceraldehyde 3-phosphate. Reaction R01061 (GAPDH, GAPDHS), as in step 6 of module M00001.
6. D-Glyceraldehyde 3-phosphate <=> Glycerone phosphate. Reaction R01015 (TPI1, 706960, 700465), as in step 5 of module M00001.
7. Glycerone phosphate + D-Glyceraldehyde 3-phosphate <=> D-Fructose 1,6-bisphosphate. Reaction R01068 (ALDOC, ALDOB, ALDOA, 698034), as in step 4 of module M00001.
8. D-Fructose 1,6-bisphosphate => D-Fructose 6-phosphate. D-Fructose 1,6-bisphosphate + H2O <=> D-Fructose 6-phosphate + Orthophosphate (R00762, EC 3.1.3.11). Catalysed by fructose-1,6-bisphosphatase I: FBP1 (709022), FBP2 (100430821).

## Pyruvate oxidation, pyruvate => acetyl-CoA (module M00307, complete in this genome)
1. Pyruvate + Thiamin diphosphate => 2-(alpha-Hydroxyethyl)thiamine diphosphate. Pyruvate + Thiamin diphosphate <=> 2-(alpha-Hydroxyethyl)thiamine diphosphate + CO2 (R00014, EC 1.2.4.1). Catalysed by pyruvate dehydrogenase E1 component subunit alpha: PDHA2 (709359), PDHA1 (100423990); pyruvate dehydrogenase E1 component subunit beta: PDHB (574227).
2. 2-(alpha-Hydroxyethyl)thiamine diphosphate + Enzyme N6-(lipoyl)lysine <=> [Dihydrolipoyllysine-residue acetyltransferase] S-acetyldihydrolipoyllysine + Thiamin diphosphate (R03270, EC 1.2.4.1). Catalysed by pyruvate dehydrogenase E1 component subunit alpha: PDHA2, PDHA1; pyruvate dehydrogenase E1 component subunit beta: PDHB.
3. [Dihydrolipoyllysine-residue acetyltransferase] S-acetyldihydrolipoyllysine <=> Acetyl-CoA + Enzyme N6-(dihydrolipoyl)lysine. Acetyl-CoA + Enzyme N6-(dihydrolipoyl)lysine <=> CoA + [Dihydrolipoyllysine-residue acetyltransferase] S-acetyldihydrolipoyllysine (R02569, EC 2.3.1.12). Catalysed by pyruvate dehydrogenase E2 component (dihydrolipoyllysine-residue acetyltransferase): DLAT (710930).
- Alternative to steps 1-3: Pyruvate => Acetyl-CoA. Pyruvate + CoA + NAD+ <=> Acetyl-CoA + CO2 + NADH + H+ (R00209, EC 1.2.1.104). Catalysed by pyruvate dehydrogenase E1 component subunit alpha: PDHA2, PDHA1; pyruvate dehydrogenase E1 component subunit beta: PDHB; dihydrolipoyl dehydrogenase: DLD (700494); pyruvate dehydrogenase E2 component (dihydrolipoyllysine-residue acetyltransferase): DLAT.
4. Enzyme N6-(dihydrolipoyl)lysine <=> Enzyme N6-(lipoyl)lysine. Enzyme N6-(dihydrolipoyl)lysine + NAD+ <=> Enzyme N6-(lipoyl)lysine + NADH + H+ (R07618, EC 1.8.1.4). Catalysed by dihydrolipoyl dehydrogenase: DLD.

## Further reactions
- alpha-D-Glucose <=> beta-D-Glucose (R01602, EC 5.1.3.3). Catalysed by aldose 1-epimerase: GALM (713253).
- beta-D-Glucose => beta-D-Glucose 6-phosphate. ATP + beta-D-Glucose <=> ADP + beta-D-Glucose 6-phosphate (R01600, EC 2.7.1.1, 2.7.1.2). Catalysed by hexokinase: HK2, HK3, HK1, HKDC1; glucokinase: GCK.
- beta-D-Glucose <=> beta-D-Glucose 6-phosphate. beta-D-Glucose + ADP <=> beta-D-Glucose 6-phosphate + AMP (R09086, EC 2.7.1.147). Catalysed by ADP-dependent glucokinase: ADPGK.
- alpha-D-Glucose 6-phosphate => alpha-D-Glucose. alpha-D-Glucose 6-phosphate + H2O <=> alpha-D-Glucose + Orthophosphate (R01788, EC 3.1.3.9). Catalysed by glucose-6-phosphatase: G6PC1 (712053), G6PC2 (709062), G6PC3 (714276).
- alpha-D-Glucose 6-phosphate <=> beta-D-Glucose 6-phosphate (R02739, EC 5.3.1.9). Catalysed by glucose-6-phosphate isomerase: GPI, 697866.
- alpha-D-Glucose 6-phosphate <=> beta-D-Fructose 6-phosphate (R02740, EC 5.3.1.9). Catalysed by glucose-6-phosphate isomerase: GPI, 697866.
- 3-Phospho-D-glyceroyl phosphate <=> 2,3-Bisphospho-D-glycerate (R01662, EC 5.4.2.4). Catalysed by bisphosphoglycerate/phosphoglycerate mutase: BPGM.
- 2,3-Bisphospho-D-glycerate <=> 3-Phospho-D-glycerate. 2,3-Bisphospho-D-glycerate + Protein histidine <=> 3-Phospho-D-glycerate + Protein N(tau)-phospho-L-histidine (R01516, EC 5.4.2.11). Catalysed by bisphosphoglycerate/phosphoglycerate mutase: BPGM.
- 2,3-Bisphospho-D-glycerate => 2-Phospho-D-glycerate. 2,3-Bisphospho-D-glycerate + H2O <=> 2-Phospho-D-glycerate + Orthophosphate (R09532, EC 3.1.3.80). Catalysed by multiple inositol-polyphosphate phosphatase / 2,3-bisphosphoglycerate 3-phosphatase: MINPP1 (704362).
- Acetate => Acetyl-CoA. ATP + Acetate + CoA <=> AMP + Diphosphate + Acetyl-CoA (R00235, EC 6.2.1.1). Catalysed by acetyl-CoA synthetase: ACSS2 (706703), ACSS1 (705060).
- Acetaldehyde <=> Acetate. Acetaldehyde + NAD+ + H2O <=> Acetate + NADH + H+ (R00710, EC 1.2.1.3). Catalysed by aldehyde dehydrogenase (NAD+): ALDH1B1 (716092), ALDH3A2 (703661), ALDH2 (713451); aldehyde dehydrogenase family 9 member A1: ALDH9A1 (695383); aldehyde dehydrogenase family 7 member A1: ALDH7A1 (702749).
- Acetaldehyde <=> Acetate. Acetaldehyde + NADP+ + H2O <=> Acetate + NADPH + H+ (R00711, EC 1.2.1.5). Catalysed by aldehyde dehydrogenase (NAD(P)+): ALDH3B2 (721683), ALDH3B1 (710746), ALDH3A1 (703870).
- (S)-Lactate <=> Pyruvate. (S)-Lactate + NAD+ <=> Pyruvate + NADH + H+ (R00703, EC 1.1.1.27). Catalysed by L-lactate dehydrogenase: 696854, LDHA (694309), LDHAL6B (702403), LDHC (693731), LDHAL6A (693907), LDHB (706110), 712268.
- Ethanol <=> Acetaldehyde. Ethanol + NADP+ <=> Acetaldehyde + NADPH + H+ (R00746, EC 1.1.1.2). Catalysed by alcohol dehydrogenase (NADP+): AKR1A1 (693380).
- Ethanol <=> Acetaldehyde. Ethanol + NAD+ <=> Acetaldehyde + NADH + H+ (R00754, EC 1.1.1.1). Catalysed by S-(hydroxymethyl)glutathione dehydrogenase / alcohol dehydrogenase: ADH5 (707258); alcohol dehydrogenase 1/7: ADH1A2 (707682), ADH1C (711061), ADH7 (708520), ADH1B (707908), ADH1A1 (100424103); alcohol dehydrogenase 6: ADH6 (707585); alcohol dehydrogenase 4: ADH4 (707367).
- D-Glucose 1-phosphate <=> alpha-D-Glucose 6-phosphate (R00959, EC 5.4.2.2). Catalysed by phosphoglucomutase: PGM1 (699401); phosphoglucomutase / phosphopentomutase: PGM2 (100424648).

## Compounds on the reference map, across all species
Pyruvate; Acetyl-CoA; D-Glucose; Acetate; Oxaloacetate; Thiamin diphosphate; Phosphoenolpyruvate; Acetaldehyde; D-Fructose 6-phosphate; D-Glucose 1-phosphate; Glycerone phosphate; D-Glyceraldehyde 3-phosphate; (S)-Lactate; 3-Phospho-D-glycerate; beta-D-Glucose; 3-Phospho-D-glyceroyl phosphate; alpha-D-Glucose; D-Fructose 1,6-bisphosphate; Ethanol; 2-Phospho-D-glycerate; alpha-D-Glucose 6-phosphate; 2,3-Bisphospho-D-glycerate; beta-D-Glucose 6-phosphate; Salicin; 2-(alpha-Hydroxyethyl)thiamine diphosphate; Arbutin; Arbutin 6-phosphate; Salicin 6-phosphate; Enzyme N6-(lipoyl)lysine; Enzyme N6-(dihydrolipoyl)lysine; [Dihydrolipoyllysine-residue acetyltransferase] S-acetyldihydrolipoyllysine

## Modules complete in this genome
- Glycolysis, core module involving three-carbon compounds (M00002)
- Gluconeogenesis, oxaloacetate => fructose-6P (M00003)
- Glycolysis (Embden-Meyerhof pathway), glucose => pyruvate (M00001)
- Pyruvate oxidation, pyruvate => acetyl-CoA (M00307)

## Related pathways
- Citrate cycle (TCA cycle); Pentose phosphate pathway; Starch and sucrose metabolism; Pyruvate metabolism; Propanoate metabolism

## References
- Nishizuka Y (ed). [Metabolic Maps] (In Japanese) Tokyo Kagaku Dojin (1980)
- Nishizuka Y et al. [Cellular Functions and Metabolic Maps] (In Japanese) Tokyo Kagaku Dojin (1997)
- Michal G. Biochemical Pathways Wiley (1999)
